# Folate biosynthesis - Fenollaria massiliensis
KEGG pathway fms00790
Organism: Fenollaria massiliensis (Prokaryotes > Bacteria > Clostridia > Fenollaria)
Projected from a reference pathway through KEGG orthologs, so not all of it need apply to this organism.
Class: Metabolism > Metabolism of cofactors and vitamins

Reactions
* 7,8-Dihydroneopterin 3'-triphosphate => 7,8-Dihydroneopterin. 7,8-Dihydroneopterin 3'-triphosphate + 3 H2O <=> 7,8-Dihydroneopterin + 3 Orthophosphate (R04620, EC 3.1.3.1). Catalysed by alkaline phosphatase: M1R53_04025.
* Dihydropteroate => Dihydrofolate. ATP + Dihydropteroate + L-Glutamate <=> ADP + Orthophosphate + Dihydrofolate (R02237, EC 6.3.2.12, 6.3.2.17). Catalysed by dihydrofolate synthase / folylpolyglutamate synthase: M1R53_00915.
* Dihydrofolate <=> Tetrahydrofolate. Tetrahydrofolate + NAD+ <=> Dihydrofolate + NADH + H+ (R00936, EC 1.5.1.3). Catalysed by dihydrofolate reductase: M1R53_02185.
* Dihydrofolate <=> Tetrahydrofolate. Tetrahydrofolate + NADP+ <=> Dihydrofolate + NADPH + H+ (R00939, EC 1.5.1.3). Catalysed by dihydrofolate reductase: M1R53_02185.
* Dihydrofolate <=> Folate. Dihydrofolate + NAD+ <=> Folate + NADH + H+ (R02235, EC 1.5.1.3). Catalysed by dihydrofolate reductase: M1R53_02185.
* Folate => Tetrahydrofolate. Tetrahydrofolate + 2 NAD+ <=> Folate + 2 NADH + 2 H+ (R00937, EC 1.5.1.3). Catalysed by dihydrofolate reductase: M1R53_02185.
* Tetrahydrofolate <=> THF-L-glutamate. ATP + Tetrahydrofolate + L-Glutamate <=> ADP + Orthophosphate + THF-L-glutamate (R00942, EC 6.3.2.17). Catalysed by dihydrofolate synthase / folylpolyglutamate synthase: M1R53_00915.
* Folate => Tetrahydrofolate. Tetrahydrofolate + 2 NADP+ <=> Folate + 2 NADPH + 2 H+ (R00940, EC 1.5.1.3). Catalysed by dihydrofolate reductase: M1R53_02185.
* Dihydrofolate <=> Folate. Dihydrofolate + NADP+ <=> Folate + NADPH + H+ (R02236, EC 1.5.1.3). Catalysed by dihydrofolate reductase: M1R53_02185.
* 7,8-Dihydrobiopterin => Tetrahydrobiopterin. Tetrahydrobiopterin + NADP+ <=> 7,8-Dihydrobiopterin + NADPH + H+ (R11765, EC 1.5.1.3). Catalysed by dihydrofolate reductase: M1R53_02185.
* THF-polyglutamate <=> THF-polyglutamate. ATP + THF-polyglutamate(n) + L-Glutamate <=> ADP + Orthophosphate + THF-polyglutamate(n+1) (R04241, EC 6.3.2.17). Catalysed by dihydrofolate synthase / folylpolyglutamate synthase: M1R53_00915.

Compounds on the reference map, across all species
GTP; Tetrahydrofolate; 5-Phospho-alpha-D-ribose 1-diphosphate; 4-Hydroxybenzoate; Chorismate; Glycolaldehyde; Dihydrobiopterin; Tetrahydrobiopterin; Dihydrofolate; Folate; 4-Aminobenzoate; Sepiapterin; Dihydropteroate; 5,6,7,8-Tetrahydromethanopterin; 6-(Hydroxymethyl)-7,8-dihydropterin; 2,5-Diamino-6-(5-phospho-D-ribosylamino)pyrimidin-4(3H)-one; Pyrimidodiazepine; 7,8-Dihydrobiopterin; THF-polyglutamate; 6-Pyruvoyltetrahydropterin; 6-Lactoyl-5,6,7,8-tetrahydropterin; 6-Hydroxymethyl-7,8-dihydropterin diphosphate; 7,8-Dihydroneopterin; 7,8-Dihydroneopterin 3'-triphosphate; Formamidopyrimidine nucleoside triphosphate; 2,5-Diaminopyrimidine nucleoside triphosphate; Molybdopterin; Dihydroneopterin phosphate; Neopterin; 7,8-Dihydromethanopterin; 2,5-Diamino-6-(5'-triphosphoryl-3',4'-trihydroxy-2'-oxopentyl)-amino-4-oxopyrimidine; Biopterin; THF-L-glutamate; 4-Amino-4-deoxychorismate; 4a-Hydroxytetrahydrobiopterin; 7-Cyano-7-carbaguanine; 7-Aminomethyl-7-carbaguanine; Molybdoenzyme molybdenum cofactor; Precursor Z; Tetrahydrosarcinapterin; Adenylated molybdopterin; Guanylyl molybdenum cofactor; 6-Carboxy-5,6,7,8-tetrahydropterin; 7-Carboxy-7-carbaguanine; L-threo-Tetrahydrobiopterin; 4-(beta-D-Ribofuranosyl)aniline 5'-phosphate; N-[(7,8-Dihydropterin-6-yl)methyl]-4-(beta-D-ribofuranosyl)aniline 5'-phosphate; 7,8-Dihydroneopterin 2'-phosphate; 7,8-Dihydroneopterin 2',3'-cyclic phosphate; 5,6,7,8-Tetrahydromonapterin; 7,8-Dihydromonapterin; 7,8-Dihydroxanthopterin; 7,8-Dihydromonapterin 3'-triphosphate; 4-(beta-D-Ribofuranosyl)phenol 5'-phosphate; (8S)-3',8-Cyclo-7,8-dihydroguanosine 5'-triphosphate; Cytidylyl molybdenum cofactor; Thio-molybdenum cofactor; 6-(1'-Hydroxy-2'-oxopropyl)-tetrahydropterin

Related pathways
* Purine metabolism; Phenylalanine, tyrosine and tryptophan biosynthesis; One carbon pool by folate; Methane metabolism
